Gut microbiome atlas model msp_1837: Phenylalanine metabolism
Organism: unclassified Alistipes (metagenomic species pangenome msp_1837)
5 reactions.
The model file names no subsystems; reactions are grouped by the subsystem or pathway that their identifiers have in BiGG, VMH, KEGG or MetaCyc, so a group may be only a fragment of its pathway.

reaction | equation | compartment | EC | gene rule | PMID
rxn00171: acetaldehyde:NAD+ oxidoreductase (CoA-acetylating) | NAD + CoA + Acetaldehyde => NADH + Acetyl-CoA + H+ | cytosol | 1.2.1.10 | - | -
rxn00493: L-Phenylalanine:2-oxoglutarate aminotransferase | 2-Oxoglutarate + L-Phenylalanine <=> L-Glutamate + Phenylpyruvate | cytosol | 2.6.1.1, 2.6.1.1, 2.6.1.9, 2.6.1.5, 2.6.1.57, 2.6.1.58, 2.6.1.9 | - | -
rxn01037: N-Benzoylglycine amidohydrolase | H2O + Hippurate <=> Glycine + Benzoate | cytosol | 3.5.1.32 | - | -
rxn01426: S-Adenosyl-L-methionine:caffeoyl-CoA 3-O-methyltransferase | S-Adenosyl-L-methionine + Caffeoyl-CoA => S-Adenosyl-homocysteine + H+ + Feruloyl-CoA | cytosol | 2.1.1.104 | - | -
rxn01842: Phenylacetate:CoA ligase | ATP + CoA + PACT => PPi + AMP + Phenylacetyl-CoA | cytosol | 6.2.1.30 | - | -